# Autophagy - animal - Culex pipiens pallens (northern house mosquito)
KEGG pathway cpii04140
Organism: Culex pipiens pallens (northern house mosquito) (Eukaryotes > Animals > Insects > Diptera)
The steps and any description are KEGG's general ones. This genome's genes are matched to them by orthology.
Class: Cellular Processes > Transport and catabolism

[Interactions and regulation (reference wiring, genes placed by orthology)]
* 120421839 [INS]/120421843 [INS]/120421844 [INS] activates chico.
* 120421839 [INS]/120421843 [INS]/120421844 [INS] indirectly activates Ras85D/Ras64B/120431910 [KRAS].
* chico activates Pi3K92E/Pi3K21B.
* Pi3K92E/Pi3K21B activates Phosphatidylinositol-3,4,5-trisphosphate by phosphorylation.
* Pten inhibits Phosphatidylinositol-3,4,5-trisphosphate by dephosphorylation.
* Akt inhibits the complex of gig + Tsc1 by phosphorylation.
* The complex of gig + Tsc1 inhibits Rheb.
* Rheb activates the complex of raptor/120415189 [RAPTOR]/120413428 [RAPTOR] + 120417544 [MTOR]/120412498 [MTOR] + Lst8.
* The complex of raptor/120415189 [RAPTOR]/120413428 [RAPTOR] + 120417544 [MTOR]/120412498 [MTOR] + Lst8 activates Tap42 and S6k.
* The complex of raptor/120415189 [RAPTOR]/120413428 [RAPTOR] + 120417544 [MTOR]/120412498 [MTOR] + Lst8 inhibits Atg1 and 120423012 [ATG13] by phosphorylation.
* S6k indirectly inhibits chico.
* Tap42 activates mts.
* mts inhibits Atg1 by dephosphorylation.
* Atg1 activates 120424028 [ATG2], Atg17, 120423012 [ATG13] and Atg6 by phosphorylation.
* Atg1 activates Atg14.
* Atg1 binds Atg101.
* 120423012 [ATG13] activates Atg9, Atg14 and 120415917 [VMP1].
* 120423012 [ATG13] binds Atg17 and Atg101.
* Atg17 activates Atg16.
* 120415917 [VMP1] activates Atg6.
* Atg6 activates 120423212 [NRBF2] and Pi3K59F.
* 120423212 [NRBF2] activates Pi3K59F.
* Pi3K59F activates 1-Phosphatidyl-D-myo-inositol by phosphorylation.
* Atg14 activates 120423212 [NRBF2].
* Atg14 binds Atg6.
* 120424028 [ATG2] binds Atg18a/120418742 [WDR45].
* Atg18a/120418742 [WDR45] activates Atg16.
* Dsor1 activates rl by phosphorylation.
* rl activates the complex of gig + Tsc1 by phosphorylation.
* raptor/120415189 [RAPTOR]/120413428 [RAPTOR] binds 120417544 [MTOR]/120412498 [MTOR].
* Rab8/Rab39 binds GDP.
* Rab8/Rab39 binds GTP.
* 120420746 [HIF1A] indirectly activates BNIP3.
* BNIP3 inhibits Rheb.
* The complex of RagA-B + RagC-D activates the complex of raptor/120415189 [RAPTOR]/120413428 [RAPTOR] + 120417544 [MTOR]/120412498 [MTOR] + Lst8.
* Lst8 binds 120417544 [MTOR]/120412498 [MTOR].
* Pka-C1/120421152 [PKA] inhibits Atg1 and 120423012 [ATG13] by phosphorylation.
* Itpr inhibits Atg6.
* Syx17 activates Atg14.
* 120422208 [SUPT20H] activates Atg9.
* EndoB activates Uvrag and Atg9.
* Uvrag indirectly inhibits Atg14.
* Uvrag activates 120424154 [RUBCN] and Atg6.
* 120424154 [RUBCN] indirectly inhibits Pi3K59F.
* Ire1 indirectly activates 120425170 [JNK] group (120425170 [JNK], 120417772 [JNK], 120421428 [JNK], 120431693 [JNK]).
* 120415105 [EIF2AK3] activates eIF2alpha by phosphorylation.
* Gcn2 activates eIF2alpha by phosphorylation.
* Dsp1 activates Atg6.
* Vps15 activates Pi3K59F.
* 120420629 [MTMR3_4] inhibits 1-Phosphatidyl-1D-myo-inositol 3-phosphate by dephosphorylation.
* 1-Phosphatidyl-1D-myo-inositol 3-phosphate activates Atg18a/120418742 [WDR45] and 120419062 [ZFYVE1].
* EDTP inhibits 1-Phosphatidyl-1D-myo-inositol 3-phosphate by dephosphorylation.
* Atg10 activates Atg12.
* Atg12 binds Atg5.
* Atg16 binds the complex of Atg5 + Atg12.
* The complex of Atg12 + Atg5 + Atg16 activates Atg3.
* Syx17 binds Snap29.
* Ykt6 binds Snap29.
* Snap29 binds Syx7.
* Epg5 binds Rab7.
* Vps11 group (Vps11, Vps16A, dor, car, Vps39, lt) binds Rab7.
* Grasp65 binds 120427864 [LAMP1_2].

[Genes]
* 120421839: insulin-like [K04526]
* 120421843: LIRP-like isoform X1 [K04526]
* 120421844: LIRP-like isoform X1 [K04526]
* chico (120414058): insulin receptor substrate 1 isoform X4 [K16172]
* Pi3K92E (120414150): phosphatidylinositol 4,5-bisphosphate 3-kinase catalytic subunit beta isoform [K00922; EC 2.7.1.153]
* Pi3K21B (120413155): phosphatidylinositol 3-kinase regulatory subunit alpha isoform X1 [K02649]
* Akt (120414803): RAC serine/threonine-protein kinase [K04456; EC 2.7.11.1]
* Pten (120413114): serine-rich adhesin for platelets isoform X1 [K01110; EC 3.1.3.16, 3.1.3.48, 3.1.3.67]
* 120431910: GTPase HRas [K07827]
* Ras85D (120414015): GTPase HRas [K07827]
* Ras64B (120422068): ras-like protein 2 [K07830]
* Dsor1 (120413685): dual specificity mitogen-activated protein kinase kinase dSOR1 [K04368; EC 2.7.12.2]
* rl (120415489): mitogen-activated protein kinase 1 [K04371; EC 2.7.11.24]
* 120420746: protein similar-like [K08268]
* gig (120425789): tuberin isoform X1 [K07207]
* Tsc1 (120427146): hamartin [K07206]
* BNIP3 (120426535): BCL2/adenovirus E1B 19 kDa protein-interacting protein 3 isoform X1 [K15464]
* Rheb (120414330): GTP-binding protein Rheb homolog [K07208]
* 120415189: regulatory-associated protein of mTOR-like [K07204]
* raptor (120428089): regulatory-associated protein of mTOR [K07204]
* 120413428: regulatory-associated protein of mTOR-like [K07204]
* 120417544: serine/threonine-protein kinase Tor-like [K07203; EC 2.7.11.1]
* 120412498: serine/threonine-protein kinase Tor-like [K07203; EC 2.7.11.1]
* Lst8 (120424286): protein LST8 homolog [K08266]
* S6k (120432601): ribosomal protein S6 kinase beta-2 isoform X1 [K04688; EC 2.7.11.1]
* Tap42 (120415974): immunoglobulin-binding protein 1 [K17606]
* mts (120419177): serine/threonine-protein phosphatase PP2A [K04382; EC 3.1.3.16]
* Atg1 (120432647): serine/threonine-protein kinase ULK2 [K08269; EC 2.7.11.1]
* 120423012: autophagy-related protein 13 homolog [K08331]
* Atg101 (120423040): autophagy-related protein 101 isoform X5 [K19730]
* Atg17 (120414732): RB1-inducible coiled-coil protein 1 isoform X1 [K17589]
* 120424028: autophagy-related protein 2 homolog B [K17906]
* Atg18a (120413268): WD repeat domain phosphoinositide-interacting protein 2 [K17908]
* 120418742: WD repeat domain phosphoinositide-interacting protein 3 [K22991]
* Atg9 (120414810): autophagy-related protein 9A [K17907]
* 120422208: uncharacterized protein LOC120422208 [K21245]
* Rab8 (120412943): ras-related protein Rab-8A [K07901]
* Rab39 (120420591): ras-related protein Rab-39B [K07925]
* IKKepsilon (120416603): serine/threonine-protein kinase TBK1 [K05410; EC 2.7.11.10]
* Rab1 (120414285): ras-related protein Rab-1A [K07874]
* RagA-B (120413772): ras-related GTP-binding protein A [K16185]
* RagC-D (120428081): ras-related GTP-binding protein C [K16186]
* Lkb1 (120424766): serine/threonine-protein kinase stk11 [K07298; EC 2.7.11.1]
* 120421152: cAMP-dependent protein kinase catalytic subunit beta isoform X1 [K04345; EC 2.7.11.11]
* Pka-C1 (120430429): cAMP-dependent protein kinase catalytic subunit 1 [K04345; EC 2.7.11.11]
* 120425170: LOW QUALITY PROTEIN: probable serine/threonine-protein kinase dyrk1 [K04440; EC 2.7.11.24]
* 120417772: stress-activated protein kinase JNK-like [K04440; EC 2.7.11.24]
* 120421428: stress-activated protein kinase JNK-like [K04440; EC 2.7.11.24]
* 120431693: stress-activated protein kinase JNK-like [K04440; EC 2.7.11.24]
* Atg6 (120432518): beclin-1-like protein [K08334]
* 120423212: nuclear receptor-binding factor 2-like [K21246]
* Vps15 (120427023): phosphoinositide 3-kinase regulatory subunit 4 [K08333; EC 2.7.11.1]
* Pi3K59F (120426680): phosphatidylinositol 3-kinase catalytic subunit type 3 [K00914; EC 2.7.1.137]
* Atg14 (120423688): beclin 1-associated autophagy-related key regulator [K17889]
* 120415917: vacuole membrane protein 1-like [K21248]
* Syx17 (120428571): syntaxin-17 [K08491]
* Uvrag (120413629): UV radiation resistance-associated gene protein [K21249]
* EndoB (120427766): endophilin-B1 isoform X1 [K11248]
* 120424154: run domain Beclin-1-interacting and cysteine-rich domain-containing protein-like [K19330]
* 120417894: serine/threonine-protein kinase GG21441-like [K07359; EC 2.7.11.17]
* Tak1 (120413294): mitogen-activated protein kinase kinase kinase 7 [K04427; EC 2.7.11.25]
* 120413298: mitogen-activated protein kinase kinase kinase 7-like [K04427; EC 2.7.11.25]
* Ire1 (120413906): serine/threonine-protein kinase/endoribonuclease IRE1 [K08852; EC 2.7.11.1, 3.1.26.-]
* Itpr (120412372): inositol 1,4,5-trisphosphate receptor isoform X1 [K04958]
* Dsp1 (120432327): high mobility group protein DSP1 isoform X1 [K10802]
* 120415105: eukaryotic translation initiation factor 2-alpha kinase-like [K08860; EC 2.7.11.1]
* Gcn2 (120415350): eIF-2-alpha kinase GCN2 [K16196; EC 2.7.11.1]
* eIF2alpha (120429860): eukaryotic translation initiation factor 2 subunit 1 [K03237]
* 120420629: myotubularin-related protein 4 isoform X1 [K18082; EC 3.1.3.48, 3.1.3.64, 3.1.3.95]
* EDTP (120418943): myotubularin-related protein 14 [K18086; EC 3.1.3.64, 3.1.3.95]
* 120419062: zinc finger FYVE domain-containing protein 1-like isoform X1 [K17603]
* Atg12 (120427612): autophagy protein 12-like [K08336]
* Atg5 (120418589): autophagy protein 5 [K08339]
* Atg16 (120431584): autophagy-related protein 16 isoform X1 [K17890]
* Atg10 (120413345): ubiquitin-like-conjugating enzyme ATG10 [K17888]
* Atg3 (120421567): ubiquitin-like-conjugating enzyme ATG3 [K08343]
* Atg4b (120426693): cysteine protease ATG4C [K08342; EC 3.4.22.-]
* Atg4a (120418725): cysteine protease ATG4B [K08342; EC 3.4.22.-]
* 120423627: uncharacterized protein LOC120423627 [K02927]
* 120416216: ubiquitin-like [K02927]
* RpL40 (120417310): ubiquitin-60S ribosomal protein L40 [K02927]
* RpS27A (120431281): ubiquitin-40S ribosomal protein S27a [K02977]
* 120414543: polyubiquitin-C isoform X1 [K08770]
* 120428110: polyubiquitin-B [K08770]
* 120413864: uncharacterized protein LOC120413864 [K08770]
* Snap29 (120424122): synaptosomal-associated protein 29 [K08509]
* Ykt6 (120426602): synaptobrevin homolog YKT6 [K08516]
* Syx7 (120413205): syntaxin-7 [K08488]
* Epg5 (120432319): ectopic P granules protein 5 homolog isoform X1 [K23883]
* Vps11 (120414511): vacuolar protein sorting-associated protein 11 homolog [K20179]
* Vps16A (120425045): vacuolar protein sorting-associated protein 16 homolog [K20180]
* dor (120414524): vacuolar protein sorting-associated protein 18 homolog [K20181]
* car (120429832): vacuolar protein sorting-associated protein 33A [K20182]
* Vps39 (120426578): vam6/Vps39-like protein [K20183]
* lt (120425908): vacuolar protein sorting-associated protein 41 homolog [K20184]
* Grasp65 (120431636): Golgi reassembly-stacking protein 2 [K26797]
* Rab7 (120420722): ras-related protein rab7 [K07897; EC 3.6.5.2]
* 120427864: lysosome-associated membrane glycoprotein 2-like [K06528]
* 120413276: lysosomal aspartic protease [K01379; EC 3.4.23.5]
* 120416759: cathepsin L [K01365; EC 3.4.22.15]
* 128092742: cathepsin L-like [K01365; EC 3.4.22.15]
* 120415882: cathepsin B-like [K01363; EC 3.4.22.1]
* 120416156: cathepsin B-like [K01363; EC 3.4.22.1]
* 120416165: cathepsin B-like [K01363; EC 3.4.22.1]
* 120416172: cathepsin B-like [K01363; EC 3.4.22.1]
* 120416183: cathepsin B-like [K01363; EC 3.4.22.1]
* 120416356: cathepsin B [K01363; EC 3.4.22.1]
* 120416911: LOW QUALITY PROTEIN: cathepsin B-like cysteine proteinase 3 [K01363; EC 3.4.22.1]
* 120419684: cathepsin B-like [K01363; EC 3.4.22.1]
* 120419697: cathepsin B-like [K01363; EC 3.4.22.1]
* 120419698: cathepsin B-like [K01363; EC 3.4.22.1]
* 120421574: cathepsin B-like [K01363; EC 3.4.22.1]
* 120421576: cathepsin B-like [K01363; EC 3.4.22.1]
* 120421577: cathepsin B-like [K01363; EC 3.4.22.1]
* 128092297: cathepsin B-like [K01363; EC 3.4.22.1]
